A KEGG organism pathway
Organism: Streptomyces bingchenggensis (Prokaryotes > Bacteria > Actinomycetota > Streptomyces)
Projected from a reference pathway through KEGG orthologs, so not all of it need apply to this organism.

## Reactions
* Geranylgeranyl diphosphate => Prephytoene diphosphate. 2 Geranylgeranyl diphosphate <=> Diphosphate + Prephytoene diphosphate (R02065, EC 2.5.1.32). Catalysed by 15-cis-phytoene synthase: SBI_01621, hopD (SBI_02589).
* Prephytoene diphosphate => 15-cis-Phytoene. Prephytoene diphosphate <=> Diphosphate + 15-cis-Phytoene (R04218, EC 2.5.1.32). Catalysed by 15-cis-phytoene synthase: SBI_01621, hopD.
* Prephytoene diphosphate => 15-cis-Phytoene. Prephytoene diphosphate <=> all-trans-Phytoene + Diphosphate (R07270, EC 2.5.1.32). Catalysed by 15-cis-phytoene synthase: SBI_01621, hopD.

This pathway is Carotenoid biosynthesis - Streptomyces bingchenggensis.
KEGG pathway sbh00906
Class: Metabolism > Metabolism of terpenoids and polyketides
